Inositol phosphate metabolism in uncultured Gardnerella sp.
Subsystem of 293424.21 (emmamglass/bacterialvaginosis_interactions), a genome-scale metabolic model of uncultured Gardnerella sp.. It holds 3 reactions and 2 genes.
The model file names no subsystems; reactions are grouped by the subsystem or pathway that their identifiers have in BiGG, VMH, KEGG or MetaCyc, so a group may be only a fragment of its pathway.
The model names genes by KEGG entries, such as liv:LIV_1702. These are probably homologs, not this organism's own genes.

- scyllo-Inositol + NADP <-> 2-Inosose + NADPH + H+ in the cytosol. scyllo-inositol:NADP+ oxidoreductase (EC 1.1.1.-, 1.1.1.371), encoded by liv:LIV_1702.
- Inositol 1-phosphate + H2O -> Phosphate + L-Inositol in the cytosol. 1D-myo-Inositol 1-phosphate phosphohydrolase (EC 3.1.3.25), encoded by lmu:LBLM1_07775.
- Inositol 4-phosphate + H2O -> Phosphate + L-Inositol in the cytosol. 1D-myo-Inositol 4-phosphate phosphohydrolase (EC 3.1.3.25), encoded by lmu:LBLM1_07775.